A KEGG organism pathway
Organism: Gallibacterium anatis (Prokaryotes > Bacteria > other Gammaproteobacteria > Gallibacterium)
The steps and any description are KEGG's general ones. This genome's genes are matched to them by orthology.

## Genes
  UMN179_01138: preprotein translocase subunit SecY [K03076]
  UMN179_01367: preprotein translocase subunit SecE [K03073]
  UMN179_00182: conserved hypothetical protein [K03075]
  UMN179_00450: preprotein translocase subunit SecD [K03072]
  UMN179_00451: preprotein translocase subunit SecF [K03074]
  UMN179_00449: preprotein translocase subunit YajC [K03210]
  UMN179_00847: putative inner membrane protein translocase component YidC [K03217]
  UMN179_01483: preprotein translocase subunit SecA [K03070; EC 7.4.2.8]
  UMN179_00996: preprotein translocase subunit SecB [K03071]
  UMN179_00544: signal recognition particle protein [K03106; EC 3.6.5.4]
  UMN179_01185: cell division protein FtsY [K03110]
  UMN179_02086: twin arginine translocase protein A [K03116]
  UMN179_02087: sec-independent translocase [K03117]
  UMN179_02088: twin-arginine protein translocation system subunit TatC [K03118]
  UMN179_01171: signal peptidase I [K03100; EC 3.4.21.89]
  UMN179_01335: lipoprotein signal peptidase [K03101; EC 3.4.23.36]

Name of this pathway: Protein export - Gallibacterium anatis
KEGG pathway gan03060
Class: Genetic Information Processing > Folding, sorting and degradation
